benzoyl-β-D-glucopyranose biosynthesis

Organism: Amborella trichopoda
Source: AmborellaCyc enzyme list, placed on PMN pathways by enzyme name (computationally predicted pathway/genome database)

Reaction steps:
1. benzoate + UDP-α-D-glucose => benzoyl-β-D-glucopyranose + UDP (EC 2.4.1; RXN-11660)
   enzyme: UDP-glucose: benzoate glucosyltransferase, encoded by V1.0_SCAFFOLD00036.184, V1.0_SCAFFOLD00002.401, V1.0_SCAFFOLD00066.218

Genes (3): V1.0_SCAFFOLD00036.184, V1.0_SCAFFOLD00002.401, V1.0_SCAFFOLD00066.218

Identifier: PWY-7468
Synonyms: benzoyl-β-D-glucose biosynthesis
Pathway class: Phenylpropanoid Derivative Biosynthesis
Linked pathways: benzoate -> benzoate biosynthesis I (CoA-dependent, β-oxidative)
Evidence in the reference record: experimental
References: PMID 16995908, 22639586, 21876149, 21443624, 20835386, 10536024, 15148404, 20040536, 23532069, 23258535

Summary (from the reference record of this pathway):
Avenacins are triterpene glucosides which act as phytoalexins and allelopathic agents conferring resistance against soil-borne pathogens and influencing the development of close neighbors [PMID 10536024, 16995908]. The occurrence of the phytoalexic avenacins appears to be restricted to the genus Avena which is an expression of a highly specialized defense biochemistry. In general, triterpenes are valued compounds with a wide range of commercial applications and because of that in the focus of metabolic engineering. One of the major goals is to re-introduce lost traits of resistance into cultivated crops [PMID 22639586]. As a general rule genes in plant biochemical pathways, unlike bacterial biochemical pathways, have been regarded as unlinked. However, the avenacin biosynthesis appears to be carried out by an avenacin biosynthetic gene cluster which implies a high degree of coordination regarding avenacin synthesis, transport and sequestration, all of which must be precisely orchestrated in time and space between different cell organelles and compartments [PMID 21876149, 15148404, 21443624, 20040536]. The formation of benzoyl-β-D-glucopyranose (this pathway) as acyl-donor is critical for the biosynthesis of avenacin A-2 (see avenacin A-2 biosynthesis) and the other benzoate acylated avenacin, i.e. avenacin B-2. It has been demonstrated that the C-21 acylation of the avenacin skeleton is pivotal for the biological activity of this antimicrobial agent [PMID 20835386]. The glucosylation of benzoate is catalyzed by two glucosyltransferases, SAD10 (UGT74H5) and UGT74H6 which are capable to glucosylate both anthranilate and benzoate. SAD10 appears to be included in the avenacin biosynthetic gene cluster but UGT74H6, although catalyzing the same reaction, albeit with lower efficiency, may have other or additional biochemical functions in Avena [PMID 23258535]. Co-expression of three SAD gens, i.e. SAD9 (anthranilate N-methyltransferase), SAD10 (N-methylanthranilate glucosyltransferase) and SAD7 (des-acyl avenacin A acyltransferase) demonstrated that those SAD genes are involved in consecutive steps of the acylation of avenacin and that a loss of any of them resulted in enhanced disease susceptibility of the respective mutant [PMID 23532069].
